# Base excision repair - Weissella confusa
KEGG pathway wcf03410
Organism: Weissella confusa (Prokaryotes > Bacteria > Bacilli > Weissella)
The steps and any description are KEGG's general ones. This genome's genes are matched to them by orthology.
Class: Genetic Information Processing > Replication and repair

## Genes
- C6P13_07895: uracil-DNA glycosylase [K03648; EC 3.2.2.27]
- mutY (C6P13_00715): A/G-specific adenine glycosylase [K03575; EC 3.2.2.31]
- C6P13_05340: bifunctional DNA-formamidopyrimidine glycosylase/DNA-(apurinic or apyrimidinic site) lyase [K10563; EC 3.2.2.23, 4.2.99.18]
- C6P13_06940: DNA-3-methyladenine glycosylase I [K01246; EC 3.2.2.20]
- xth (C6P13_01065): exodeoxyribonuclease III [K01142; EC 3.1.11.2]
- C6P13_05335: DNA polymerase I [K02335; EC 2.7.7.7]
- recJ (C6P13_06610): single-stranded-DNA-specific exonuclease RecJ [K07462; EC 3.1.-.-]
- ligA (C6P13_05785): NAD-dependent DNA ligase LigA [K01972; EC 6.5.1.2]
